Lipopolysaccharide biosynthesis in Flagellimonas hymeniacidonis

Class: Bacterial outer membrane biogenesis. Proteins placed by automatic annotation (unreviewed entries).

Member: 3-deoxy-8-phosphooctulonate synthase (EC 2.5.1.55). Genes: kdsA (FVB32_09705, A0A5C8V286)
  D-arabinose 5-phosphate + phosphoenolpyruvate + H2O = 3-deoxy-alpha-D-manno-2-octulosonate-8-phosphate + phosphate [RHEA:14053]
